Fatty acid elongation - Clupea harengus (Atlantic herring)
KEGG pathway char00062
Organism: Clupea harengus (Atlantic herring) (Eukaryotes > Animals > Fishes > other Teleostei)
Projected from a reference pathway through KEGG orthologs, so not all of it need apply to this organism.
Class: Metabolism > Lipid metabolism

Fatty acid elongation in mitochondria (module M00085, complete in this genome):
1. Acyl-CoA + Acetyl-CoA => 3-Oxoacyl-CoA. Acyl-CoA + Acetyl-CoA <=> CoA + 3-Oxoacyl-CoA (R00391, EC 2.3.1.16). Catalysed by acetyl-CoA acyltransferase 2: acaa2 (105898472); acetyl-CoA acyltransferase: hadhb (105907315).
2. 3-Oxoacyl-CoA <=> (3S)-3-Hydroxyacyl-CoA. (3S)-3-Hydroxyacyl-CoA + NAD+ <=> 3-Oxoacyl-CoA + NADH + H+ (R01778, EC 1.1.1.211, 1.1.1.35). Catalysed by 3-hydroxyacyl-CoA dehydrogenase: hadh (122130980); enoyl-CoA hydratase / long-chain 3-hydroxyacyl-CoA dehydrogenase: hadhab (105898013), hadhaa (105907306).
3. (3S)-3-Hydroxyacyl-CoA <=> trans-2,3-Dehydroacyl-CoA. (3S)-3-Hydroxyacyl-CoA <=> trans-2,3-Dehydroacyl-CoA + H2O (R02685, EC 4.2.1.17). Catalysed by enoyl-CoA hydratase: echs1 (105912325); enoyl-CoA hydratase / long-chain 3-hydroxyacyl-CoA dehydrogenase: hadhab, hadhaa.
4. trans-2,3-Dehydroacyl-CoA => Acyl-CoA. Acyl-CoA + NADP+ <=> trans-2,3-Dehydroacyl-CoA + NADPH + H+ (R07162, EC 1.3.1.38). Catalysed by mitochondrial enoyl-[acyl-carrier protein] reductase / trans-2-enoyl-CoA reductase: 105901194, mecr (105910050).
5. From the substrate of step 1: Butanoyl-CoA + Acetyl-CoA => 3-Oxohexanoyl-CoA. Acetyl-CoA + Butanoyl-CoA <=> CoA + 3-Oxohexanoyl-CoA (R01177, EC 2.3.1.16). Catalysed by acetyl-CoA acyltransferase 2: acaa2; acetyl-CoA acyltransferase: hadhb.
6. 3-Oxohexanoyl-CoA <=> (S)-Hydroxyhexanoyl-CoA. (S)-Hydroxyhexanoyl-CoA + NAD+ <=> 3-Oxohexanoyl-CoA + NADH + H+ (R04748, EC 1.1.1.211, 1.1.1.35). Catalysed by 3-hydroxyacyl-CoA dehydrogenase: hadh; enoyl-CoA hydratase / long-chain 3-hydroxyacyl-CoA dehydrogenase: hadhab, hadhaa.
7. (S)-Hydroxyhexanoyl-CoA <=> trans-Hex-2-enoyl-CoA. (S)-Hydroxyhexanoyl-CoA <=> trans-Hex-2-enoyl-CoA + H2O (R04749, EC 4.2.1.17). Catalysed by enoyl-CoA hydratase: echs1; enoyl-CoA hydratase / long-chain 3-hydroxyacyl-CoA dehydrogenase: hadhab, hadhaa.
8. trans-Hex-2-enoyl-CoA => Hexanoyl-CoA. trans-Hex-2-enoyl-CoA + NADPH + H+ <=> Hexanoyl-CoA + NADP+ (R06985, EC 1.3.1.38). Catalysed by mitochondrial enoyl-[acyl-carrier protein] reductase / trans-2-enoyl-CoA reductase: 105901194, mecr.
9. Hexanoyl-CoA + Acetyl-CoA => 3-Oxooctanoyl-CoA. Hexanoyl-CoA + Acetyl-CoA <=> CoA + 3-Oxooctanoyl-CoA (R04747, EC 2.3.1.16). Catalysed by acetyl-CoA acyltransferase 2: acaa2; acetyl-CoA acyltransferase: hadhb.
10. 3-Oxooctanoyl-CoA <=> (S)-3-Hydroxyoctanoyl-CoA. (S)-3-Hydroxyoctanoyl-CoA + NAD+ <=> 3-Oxooctanoyl-CoA + NADH + H+ (R04745, EC 1.1.1.211, 1.1.1.35). Catalysed by 3-hydroxyacyl-CoA dehydrogenase: hadh; enoyl-CoA hydratase / long-chain 3-hydroxyacyl-CoA dehydrogenase: hadhab, hadhaa.
11. (S)-3-Hydroxyoctanoyl-CoA <=> trans-Oct-2-enoyl-CoA. (S)-3-Hydroxyoctanoyl-CoA <=> trans-Oct-2-enoyl-CoA + H2O (R04746, EC 4.2.1.17). Catalysed by enoyl-CoA hydratase: echs1; enoyl-CoA hydratase / long-chain 3-hydroxyacyl-CoA dehydrogenase: hadhab, hadhaa.
12. trans-Oct-2-enoyl-CoA => Octanoyl-CoA. Octanoyl-CoA + NADP+ <=> trans-Oct-2-enoyl-CoA + NADPH + H+ (R03776, EC 1.3.1.38). Catalysed by mitochondrial enoyl-[acyl-carrier protein] reductase / trans-2-enoyl-CoA reductase: 105901194, mecr.
13. Octanoyl-CoA + Acetyl-CoA => 3-Oxodecanoyl-CoA. Octanoyl-CoA + Acetyl-CoA <=> CoA + 3-Oxodecanoyl-CoA (R03778, EC 2.3.1.16). Catalysed by acetyl-CoA acyltransferase 2: acaa2; acetyl-CoA acyltransferase: hadhb.
14. 3-Oxodecanoyl-CoA <=> (S)-Hydroxydecanoyl-CoA. (S)-Hydroxydecanoyl-CoA + NAD+ <=> 3-Oxodecanoyl-CoA + NADH + H+ (R04743, EC 1.1.1.211, 1.1.1.35). Catalysed by 3-hydroxyacyl-CoA dehydrogenase: hadh; enoyl-CoA hydratase / long-chain 3-hydroxyacyl-CoA dehydrogenase: hadhab, hadhaa.
15. (S)-Hydroxydecanoyl-CoA <=> trans-Dec-2-enoyl-CoA. (S)-Hydroxydecanoyl-CoA <=> trans-Dec-2-enoyl-CoA + H2O (R04744, EC 4.2.1.17). Catalysed by enoyl-CoA hydratase: echs1; enoyl-CoA hydratase / long-chain 3-hydroxyacyl-CoA dehydrogenase: hadhab, hadhaa.
16. trans-Dec-2-enoyl-CoA => Decanoyl-CoA. Decanoyl-CoA + NADP+ <=> trans-Dec-2-enoyl-CoA + NADPH + H+ (R04753, EC 1.3.1.38). Catalysed by mitochondrial enoyl-[acyl-carrier protein] reductase / trans-2-enoyl-CoA reductase: 105901194, mecr.
17. Decanoyl-CoA + Acetyl-CoA => 3-Oxododecanoyl-CoA. Decanoyl-CoA + Acetyl-CoA <=> CoA + 3-Oxododecanoyl-CoA (R04742, EC 2.3.1.16). Catalysed by acetyl-CoA acyltransferase 2: acaa2; acetyl-CoA acyltransferase: hadhb.
18. 3-Oxododecanoyl-CoA <=> (S)-3-Hydroxydodecanoyl-CoA. (S)-3-Hydroxydodecanoyl-CoA + NAD+ <=> 3-Oxododecanoyl-CoA + NADH + H+ (R04741, EC 1.1.1.211, 1.1.1.35). Catalysed by 3-hydroxyacyl-CoA dehydrogenase: hadh; enoyl-CoA hydratase / long-chain 3-hydroxyacyl-CoA dehydrogenase: hadhab, hadhaa.
19. (S)-3-Hydroxydodecanoyl-CoA <=> 2-trans-Dodecenoyl-CoA. (S)-3-Hydroxydodecanoyl-CoA <=> 2-trans-Dodecenoyl-CoA + H2O (R04170, EC 4.2.1.17). Catalysed by enoyl-CoA hydratase: echs1; enoyl-CoA hydratase / long-chain 3-hydroxyacyl-CoA dehydrogenase: hadhab, hadhaa.
20. 2-trans-Dodecenoyl-CoA => Lauroyl-CoA. Lauroyl-CoA + NADP+ <=> 2-trans-Dodecenoyl-CoA + NADPH + H+ (R03856, EC 1.3.1.38). Catalysed by mitochondrial enoyl-[acyl-carrier protein] reductase / trans-2-enoyl-CoA reductase: 105901194, mecr.
21. Lauroyl-CoA + Acetyl-CoA => 3-Oxotetradecanoyl-CoA. Lauroyl-CoA + Acetyl-CoA <=> CoA + 3-Oxotetradecanoyl-CoA (R03858, EC 2.3.1.16). Catalysed by acetyl-CoA acyltransferase 2: acaa2; acetyl-CoA acyltransferase: hadhb.
22. 3-Oxotetradecanoyl-CoA <=> (S)-3-Hydroxytetradecanoyl-CoA. (S)-3-Hydroxytetradecanoyl-CoA + NAD+ <=> 3-Oxotetradecanoyl-CoA + NADH (R04739, EC 1.1.1.211, 1.1.1.35). Catalysed by 3-hydroxyacyl-CoA dehydrogenase: hadh; enoyl-CoA hydratase / long-chain 3-hydroxyacyl-CoA dehydrogenase: hadhab, hadhaa.
23. (S)-3-Hydroxytetradecanoyl-CoA <=> trans-Tetradec-2-enoyl-CoA. (S)-3-Hydroxytetradecanoyl-CoA <=> trans-Tetradec-2-enoyl-CoA + H2O (R04740, EC 4.2.1.17). Catalysed by enoyl-CoA hydratase: echs1; enoyl-CoA hydratase / long-chain 3-hydroxyacyl-CoA dehydrogenase: hadhab, hadhaa.
24. trans-Tetradec-2-enoyl-CoA => Tetradecanoyl-CoA. Tetradecanoyl-CoA + NADP+ <=> trans-Tetradec-2-enoyl-CoA + NADPH + H+ (R03989, EC 1.3.1.38). Catalysed by mitochondrial enoyl-[acyl-carrier protein] reductase / trans-2-enoyl-CoA reductase: 105901194, mecr.
25. Tetradecanoyl-CoA + Acetyl-CoA => 3-Oxopalmitoyl-CoA. Tetradecanoyl-CoA + Acetyl-CoA <=> CoA + 3-Oxopalmitoyl-CoA (R03991, EC 2.3.1.16). Catalysed by acetyl-CoA acyltransferase 2: acaa2; acetyl-CoA acyltransferase: hadhb.
26. 3-Oxopalmitoyl-CoA <=> (S)-3-Hydroxyhexadecanoyl-CoA. (S)-3-Hydroxyhexadecanoyl-CoA + NAD+ <=> 3-Oxopalmitoyl-CoA + NADH + H+ (R04737, EC 1.1.1.211, 1.1.1.35). Catalysed by 3-hydroxyacyl-CoA dehydrogenase: hadh; enoyl-CoA hydratase / long-chain 3-hydroxyacyl-CoA dehydrogenase: hadhab, hadhaa.
27. (S)-3-Hydroxyhexadecanoyl-CoA <=> trans-Hexadec-2-enoyl-CoA. (S)-3-Hydroxyhexadecanoyl-CoA <=> trans-Hexadec-2-enoyl-CoA + H2O (R04738, EC 4.2.1.17). Catalysed by enoyl-CoA hydratase: echs1; enoyl-CoA hydratase / long-chain 3-hydroxyacyl-CoA dehydrogenase: hadhab, hadhaa.
28. trans-Hexadec-2-enoyl-CoA => Palmitoyl-CoA. Palmitoyl-CoA + NADP+ <=> trans-Hexadec-2-enoyl-CoA + NADPH + H+ (R01278, EC 1.3.1.38). Catalysed by mitochondrial enoyl-[acyl-carrier protein] reductase / trans-2-enoyl-CoA reductase: 105901194, mecr.

Further reactions:
* Palmitoyl-CoA => Hexadecanoic acid. Palmitoyl-CoA + H2O <=> CoA + Hexadecanoic acid (R01274, EC 3.1.2.2, 3.1.2.22). Catalysed by acyl-coenzyme A thioesterase 1/2/4: 116223877; palmitoyl-protein thioesterase: ppt1 (105892162), ppt2b (105903733), 105906269; acyl-coenzyme A thioesterase 7: acot7 (105899067).
* Malonyl-CoA + Very-long-chain acyl-CoA => Very-long-chain 3-oxoacyl-CoA. Very-long-chain acyl-CoA + Malonyl-CoA <=> Very-long-chain 3-oxoacyl-CoA + CO2 + CoA (R10825, EC 2.3.1.199). Catalysed by elongation of very long chain fatty acids protein 6: 105894034, elovl6l (105900289), elovl6 (105906181); elongation of very long chain fatty acids protein 2: elovl2 (122130721); elongation of very long chain fatty acids protein 5: elovl5 (105911564); elongation of very long chain fatty acids protein 1: elovl1b (105895247), elovl1a (122129115); elongation of very long chain fatty acids protein 4: elovl8b (105895074), elovl8a (105900487), 105904199, elovl4a (105908900); elongation of very long chain fatty acids protein 7: elovl7a (105901148), elovl7b (105913365), 122131858.
* Very-long-chain 3-oxoacyl-CoA => Very-long-chain (3R)-3-hydroxyacyl-CoA. Very-long-chain (3R)-3-hydroxyacyl-CoA + NADP+ <=> Very-long-chain 3-oxoacyl-CoA + NADPH + H+ (R10826, EC 1.1.1.330). Catalysed by 17beta-estradiol 17-dehydrogenase / very-long-chain 3-oxoacyl-CoA reductase: hsd17b12b (105889166), hsd20b2 (105906694), hsd17b12a (105913390).
* Very-long-chain (3R)-3-hydroxyacyl-CoA => Very-long-chain trans-2,3-dehydroacyl-CoA. Very-long-chain (3R)-3-hydroxyacyl-CoA <=> Very-long-chain trans-2,3-dehydroacyl-CoA + H2O (R10827, EC 4.2.1.134). Catalysed by very-long-chain (3R)-3-hydroxyacyl-CoA dehydratase: hacd1 (105890814), hacd3 (105892466), 105899885, hacd4 (105912806), hacd2 (122131759).
* Very-long-chain trans-2,3-dehydroacyl-CoA => Long-chain acyl-CoA. Very-long-chain acyl-CoA + NADP+ <=> Very-long-chain trans-2,3-dehydroacyl-CoA + NADPH + H+ (R10828, EC 1.3.1.93). Catalysed by very-long-chain enoyl-CoA reductase: tecrl2a (105889329), tecrb (105891265), 105910677, tecra (105910973).
* Long-chain acyl-CoA => Long-chain fatty acid. Long-chain acyl-CoA + H2O <=> Long-chain fatty acid + CoA (R09450, EC 3.1.2.2). Catalysed by acyl-coenzyme A thioesterase 1/2/4: 116223877; acyl-coenzyme A thioesterase THEM4: them4 (105901670); acyl-coenzyme A thioesterase 7: acot7; acyl-coenzyme A thioesterase MBLAC2: mblac2 (105901211).

Modules complete in this genome:
* Fatty acid elongation in endoplasmic reticulum (M00415)
* Fatty acid elongation in mitochondria (M00085)
